L-arabinan degradation in Duganella alba

Class: Glycan metabolism. Proteins placed by automatic annotation (unreviewed entries).

Other members. Genes: GJ697_14445 (A0A6L5QHR0)
